# Nucleotide metabolism > pyrimidines > catabolism > dihydopyrimidine aminohydrolase (PYD2)

Organism: Trochodendron aralioides
Source: MapMan bin assignment (PLAZA 5.0)

Genes assigned to this bin (2):
- TAR633G2420
- TAR636G2603

Identifier: 6.2.4.4
Parent bin: Nucleotide metabolism > pyrimidines > catabolism
